Fatty acid beta-oxidation in Hymenobacter jeollabukensis

Class: Lipid metabolism. Proteins placed by automatic annotation (unreviewed entries).

Member: 3-hydroxyacyl-CoA dehydrogenase (EC 1.1.1.35). Genes: FDY95_06855 (A0A5R8WUQ5)
  a (3S)-3-hydroxyacyl-CoA + NAD(+) = a 3-oxoacyl-CoA + NADH + H(+) [RHEA:22432]
